Arginine and proline metabolism - Cronobacter sakazakii ES15
KEGG pathway csk00330
Organism: Cronobacter sakazakii ES15 (Prokaryotes > Bacteria > Enterobacteria > Cronobacter)
The steps and any description are KEGG's general ones. This genome's genes are matched to them by orthology.
Class: Metabolism > Amino acid metabolism

[GABA biosynthesis, prokaryotes, putrescine => GABA (module M00136, complete in this genome)]
(1) Putrescine => gamma-L-Glutamylputrescine. ATP + L-Glutamate + Putrescine <=> ADP + Orthophosphate + gamma-L-Glutamylputrescine (R07414, EC 6.3.1.11). Catalysed by gamma-glutamylputrescine synthase: ES15_0194, puuA (ES15_2235).
(2) gamma-L-Glutamylputrescine => gamma-Glutamyl-gamma-aminobutyraldehyde. gamma-L-Glutamylputrescine + H2O + Oxygen <=> gamma-Glutamyl-gamma-aminobutyraldehyde + Ammonia + Hydrogen peroxide (R07415, EC 1.4.3.-). Catalysed by gamma-glutamylputrescine oxidase: puuB (ES15_2239).
(3) gamma-Glutamyl-gamma-aminobutyraldehyde => 4-(L-gamma-Glutamylamino)butanoate. gamma-Glutamyl-gamma-aminobutyraldehyde + NAD+ + H2O <=> 4-(L-gamma-Glutamylamino)butanoate + NADH + H+ (R07417, EC 1.2.1.99). Catalysed by 4-(gamma-glutamylamino)butanal dehydrogenase: puuC (ES15_2238). Alternatively: gamma-Glutamyl-gamma-aminobutyraldehyde + NADP+ + H2O <=> 4-(L-gamma-Glutamylamino)butanoate + NADPH + H+ (R07418, EC 1.2.1.99). Catalysed by 4-(gamma-glutamylamino)butanal dehydrogenase: puuC.
(4) 4-(L-gamma-Glutamylamino)butanoate => 4-Aminobutanoate. 4-(L-gamma-Glutamylamino)butanoate + H2O <=> 4-Aminobutanoate + L-Glutamate (R07419, EC 3.5.1.94). Catalysed by gamma-glutamyl-gamma-aminobutyrate hydrolase: ES15_1440, puuD (ES15_2236).

[Arginine succinyltransferase pathway, arginine => glutamate (module M00879, complete in this genome)]
(1) L-Arginine => N2-Succinyl-L-arginine. Succinyl-CoA + L-Arginine <=> CoA + N2-Succinyl-L-arginine (R00832, EC 2.3.1.109). Catalysed by arginine N-succinyltransferase: astA (ES15_2306).
(2) N2-Succinyl-L-arginine => N2-Succinyl-L-ornithine. N2-Succinyl-L-arginine + 2 H2O <=> N2-Succinyl-L-ornithine + CO2 + 2 Ammonia (R04189, EC 3.5.3.23). Catalysed by succinylarginine dihydrolase: astB (ES15_2304).
(3) N2-Succinyl-L-ornithine => N-Succinyl-L-glutamate 5-semialdehyde. N2-Succinyl-L-ornithine + 2-Oxoglutarate <=> N-Succinyl-L-glutamate 5-semialdehyde + L-Glutamate (R04217, EC 2.6.1.81). Catalysed by succinylornithine aminotransferase: astC (ES15_2307).
(4) N-Succinyl-L-glutamate 5-semialdehyde => N-Succinyl-L-glutamate. N-Succinyl-L-glutamate 5-semialdehyde + NAD+ + H2O <=> N-Succinyl-L-glutamate + NADH + H+ (R05049, EC 1.2.1.71). Catalysed by succinylglutamic semialdehyde dehydrogenase: astD (ES15_2305).
(5) N-Succinyl-L-glutamate => L-Glutamate. N-Succinyl-L-glutamate + H2O <=> L-Glutamate + Succinate (R00411, EC 3.5.1.96). Catalysed by succinylglutamate desuccinylase: astE (ES15_2303).

[Polyamine biosynthesis, arginine => agmatine => putrescine => spermidine (module M00133, complete in this genome)]
(1) L-Arginine => Agmatine. L-Arginine <=> Agmatine + CO2 (R00566, EC 4.1.1.19). Catalysed by arginine decarboxylase: speA (ES15_0677).
(2) Agmatine => Putrescine. Agmatine + H2O <=> Putrescine + Urea (R01157, EC 3.5.3.11). Catalysed by agmatinase: speB (ES15_0678).
(3) New starting compound: S-Adenosyl-L-methionine => S-Adenosylmethioninamine. S-Adenosyl-L-methionine + H+ <=> S-Adenosylmethioninamine + CO2 (R00178, EC 4.1.1.50). Catalysed by S-adenosylmethionine decarboxylase: speD (ES15_3199).
(4) S-Adenosylmethioninamine + Putrescine => Spermidine. S-Adenosylmethioninamine + Putrescine <=> 5'-Methylthioadenosine + Spermidine (R01920, EC 2.5.1.16). Catalysed by spermidine synthase: speE (ES15_3198).

[Proline biosynthesis, glutamate => proline (module M00015, complete in this genome)]
(1) L-Glutamate => L-Glutamyl 5-phosphate. ATP + L-Glutamate <=> ADP + L-Glutamyl 5-phosphate (R00239, EC 2.7.2.11). Catalysed by glutamate 5-kinase: proB (ES15_3104).
(2) L-Glutamyl 5-phosphate => L-Glutamate 5-semialdehyde. L-Glutamate 5-semialdehyde + Orthophosphate + NADP+ <=> L-Glutamyl 5-phosphate + NADPH + H+ (R03313, EC 1.2.1.41). Catalysed by glutamate-5-semialdehyde dehydrogenase: proA (ES15_3103).
(3) L-Glutamate 5-semialdehyde <=> (S)-1-Pyrroline-5-carboxylate. L-Glutamate 5-semialdehyde <=> (S)-1-Pyrroline-5-carboxylate + H2O (R03314). Non-enzymatic.
(4) (S)-1-Pyrroline-5-carboxylate <=> L-Proline. L-Proline + NADP+ <=> (S)-1-Pyrroline-5-carboxylate + NADPH + H+ (R01251, EC 1.5.1.2). Catalysed by pyrroline-5-carboxylate reductase: proC (ES15_3000).

[Proline degradation, proline => glutamate (module M00970, complete in this genome)]
(1) L-Proline => (S)-1-Pyrroline-5-carboxylate. L-Proline + Quinone <=> (S)-1-Pyrroline-5-carboxylate + Hydroquinone (R01253, EC 1.5.5.2). Catalysed by RHH-type transcriptional regulator, proline utilization regulon repressor / proline dehydrogenase / delta 1-pyrroline-5-carboxylate dehydrogenase: putA (ES15_2459).
(2) (S)-1-Pyrroline-5-carboxylate <=> L-Glutamate 5-semialdehyde. L-Glutamate 5-semialdehyde <=> (S)-1-Pyrroline-5-carboxylate + H2O (R03314). Non-enzymatic.
(3) L-Glutamate 5-semialdehyde => L-Glutamate. L-Glutamate 5-semialdehyde + NADP+ + H2O <=> L-Glutamate + NADPH + H+ (R13148, EC 1.2.1.88). Catalysed by RHH-type transcriptional regulator, proline utilization regulon repressor / proline dehydrogenase / delta 1-pyrroline-5-carboxylate dehydrogenase: putA.

[Further reactions]
(S)-1-Pyrroline-5-carboxylate <=> L-Proline. L-Proline + NAD+ <=> (S)-1-Pyrroline-5-carboxylate + NADH + H+ (R01248, EC 1.5.1.2). Catalysed by pyrroline-5-carboxylate reductase: proC.
L-Ornithine => Putrescine. L-Ornithine <=> Putrescine + CO2 (R00670, EC 4.1.1.17). Catalysed by ornithine decarboxylase: speC1 (ES15_0592), speC2 (ES15_2728).
4-Aminobutyraldehyde => 4-Aminobutanoate. 4-Aminobutyraldehyde + NAD+ + H2O <=> 4-Aminobutanoate + NADH + H+ (R02549, EC 1.2.1.19). Catalysed by aminobutyraldehyde dehydrogenase: prr (ES15_2084).
Putrescine => N-Acetylputrescine. Acetyl-CoA + Putrescine <=> CoA + N-Acetylputrescine (R01154, EC 2.3.1.57). Catalysed by diamine N-acetyltransferase: speG (ES15_1931).
Putrescine => 4-Aminobutyraldehyde. Putrescine + 2-Oxoglutarate <=> 4-Aminobutyraldehyde + L-Glutamate (R01155, EC 2.6.1.82). Catalysed by putrescine aminotransferase: ES15_3449.
Spermidine => 4-Aminobutyraldehyde. Spermidine + Oxygen + H2O <=> 1,3-Diaminopropane + 4-Aminobutyraldehyde + Hydrogen peroxide (R01914, EC 1.5.99.6). Catalysed by spermidine dehydrogenase: ES15_2077.
Spermidine => 4-Aminobutyraldehyde. Spermidine + Acceptor + H2O <=> 1,3-Diaminopropane + 4-Aminobutyraldehyde + Reduced acceptor (R01915, EC 1.5.99.6). Catalysed by spermidine dehydrogenase: ES15_2077.
Creatinine => N-Methylhydantoin. Creatinine + H2O <=> N-Methylhydantoin + Ammonia (R02922, EC 3.5.4.21). Catalysed by cytosine/creatinine deaminase: ES15_3376.
L-Glutamate 5-semialdehyde => L-Glutamate. L-Glutamate 5-semialdehyde + NAD+ + H2O <=> L-Glutamate + NADH + H+ (R00245, EC 1.2.1.88). Catalysed by RHH-type transcriptional regulator, proline utilization regulon repressor / proline dehydrogenase / delta 1-pyrroline-5-carboxylate dehydrogenase: putA.
(S)-1-Pyrroline-5-carboxylate => L-Glutamate. (S)-1-Pyrroline-5-carboxylate + NAD+ + 2 H2O <=> L-Glutamate + NADH + H+ (R00707, EC 1.2.1.88). Catalysed by RHH-type transcriptional regulator, proline utilization regulon repressor / proline dehydrogenase / delta 1-pyrroline-5-carboxylate dehydrogenase: putA.
L-1-Pyrroline-3-hydroxy-5-carboxylate => Hydroxyproline. Hydroxyproline + NAD+ <=> L-1-Pyrroline-3-hydroxy-5-carboxylate + NADH + H+ (R03291, EC 1.5.1.2). Catalysed by pyrroline-5-carboxylate reductase: proC.
L-1-Pyrroline-3-hydroxy-5-carboxylate => Hydroxyproline. Hydroxyproline + NADP+ <=> L-1-Pyrroline-3-hydroxy-5-carboxylate + NADPH + H+ (R03293, EC 1.5.1.2). Catalysed by pyrroline-5-carboxylate reductase: proC.
L-4-Hydroxyglutamate semialdehyde => L-erythro-4-Hydroxyglutamate. L-erythro-4-Hydroxyglutamate + NADH + H+ <=> L-4-Hydroxyglutamate semialdehyde + NAD+ + H2O (R05051, EC 1.2.1.88). Catalysed by RHH-type transcriptional regulator, proline utilization regulon repressor / proline dehydrogenase / delta 1-pyrroline-5-carboxylate dehydrogenase: putA.
L-erythro-4-Hydroxyglutamate => (4R)-4-Hydroxy-2-oxoglutarate. L-erythro-4-Hydroxyglutamate + 2-Oxoglutarate <=> (4R)-4-Hydroxy-2-oxoglutarate + L-Glutamate (R05052, EC 2.6.1.1). Catalysed by aspartate aminotransferase: aspC (ES15_2511).
L-1-Pyrroline-3-hydroxy-5-carboxylate => L-erythro-4-Hydroxyglutamate. L-1-Pyrroline-3-hydroxy-5-carboxylate + NAD+ + 2 H2O <=> L-erythro-4-Hydroxyglutamate + NADH + H+ (R04444, EC 1.2.1.88). Catalysed by RHH-type transcriptional regulator, proline utilization regulon repressor / proline dehydrogenase / delta 1-pyrroline-5-carboxylate dehydrogenase: putA.
L-1-Pyrroline-3-hydroxy-5-carboxylate => L-erythro-4-Hydroxyglutamate. L-1-Pyrroline-3-hydroxy-5-carboxylate + NADP+ + 2 H2O <=> L-erythro-4-Hydroxyglutamate + NADPH + H+ (R04445, EC 1.2.1.88). Catalysed by RHH-type transcriptional regulator, proline utilization regulon repressor / proline dehydrogenase / delta 1-pyrroline-5-carboxylate dehydrogenase: putA.

[Modules complete in this genome]
Polyamine biosynthesis, arginine => agmatine => putrescine => spermidine (M00133)
GABA biosynthesis, prokaryotes, putrescine => GABA (M00136)
Proline biosynthesis, glutamate => proline (M00015)
Arginine succinyltransferase pathway, arginine => glutamate (M00879)
Proline degradation, proline => glutamate (M00970)
